Pyruvate metabolism in Nonlabens dokdonensis DSW 6
Subsystem of EMBL GEMs Nonlabens dokdonensis DSW 6, a genome-scale metabolic model of Nonlabens dokdonensis DSW 6. It holds 6 reactions and 4 genes.
The model file names no subsystems; reactions are grouped by the subsystem or pathway that their identifiers have in BiGG, VMH, KEGG or MetaCyc, so a group may be only a fragment of its pathway.

- Acetate + ATP <=> Acetyl phosphate + ADP in the cytosol. Acetate kinase (EC 2.7.2.15), encoded by WP_015360762.1.
- Acetyl-CoA + Phosphate <=> Acetyl phosphate + CoA in the cytosol. Phosphotransacetylase (EC 2.3.1.8), encoded by WP_015360761.1.
- Acetate + ATP + CoA => Acetyl-CoA + AMP + Diphosphate in the cytosol. Acetyl-CoA synthetase (EC 6.2.1.1), encoded by WP_015361106.1.
- D-Lactate + NAD+ <=> H+ + NADH + Pyruvate in the cytosol. D-lactate dehydrogenase (EC 1.1.1.28), no gene assigned.
- Acetaldehyde + H+ + NADH => Ethanol + NAD+ in the cytosol. Alcohol dehydrogenase  reverse rxn  acetaldehyde   ethanol (EC 1.1.1.71), encoded by WP_015363919.1.
- Ethanol + NAD+ <=> Acetaldehyde + H+ + NADH in the cytosol. Alcohol dehydrogenase (ethanol) (EC 1.1.1.71), encoded by WP_015363919.1.

Genes: WP_015360762.1, WP_015361106.1, WP_015363919.1, WP_015360761.1